Calvin cycle in Brevundimonas naejangsanensis

Class: Carbohydrate biosynthesis. Proteins placed by automatic annotation (unreviewed entries).

Member: fructose-bisphosphate aldolase (EC 4.1.2.13). Genes: DA69_01105 (A0A172Y2R5), D8I30_08545 (A0A494RMH8)
  beta-D-fructose 1,6-bisphosphate = D-glyceraldehyde 3-phosphate + dihydroxyacetone phosphate [RHEA:14729]
